Organism: Pseudodonghicola xiamenensis. Proteins placed by automatic annotation (unreviewed entries).

Sub-pathway: L-valine from pyruvate
Step 1 of 4: acetolactate synthase (EC 2.2.1.6). Genes: ilvH (GCM10010961_02480, A0A8J3MAJ9), GCM10010961_02490 (A0A8J3MBN0)
  2 pyruvate + H(+) = (2S)-2-acetolactate + CO2 [RHEA:25249]
Step 2 of 4: ketol-acid reductoisomerase (NADP(+)) (EC 1.1.1.86); ketol-acid reductoisomerase [NAD(P)(+)] (EC 1.1.1.383). Genes: ilvC (GCM10010961_29830, A0A8J3H7B8)
  (2R)-2,3-dihydroxy-3-methylbutanoate + NADP(+) = (2S)-2-acetolactate + NADPH + H(+) [RHEA:22068]
  (2R,3R)-2,3-dihydroxy-3-methylpentanoate + NADP(+) = (S)-2-ethyl-2-hydroxy-3-oxobutanoate + NADPH + H(+) [RHEA:13493]
Step 3 of 4: dihydroxy-acid dehydratase (EC 4.2.1.9). Genes: ilvD (GCM10010961_02010, A0A8J3MAT6), ilvD3 (GCM10010961_03540, A0A8J3MBR6)
  (2R,3R)-2,3-dihydroxy-3-methylpentanoate = (S)-3-methyl-2-oxopentanoate + H2O [RHEA:27694]
  (2R)-2,3-dihydroxy-3-methylbutanoate = 3-methyl-2-oxobutanoate + H2O [RHEA:24809]
Step 4 of 4: branched-chain-amino-acid transaminase (EC 2.6.1.42). Genes: ilvE (GCM10010961_08760, A0A8J3MBG8)
  L-leucine + 2-oxoglutarate = 4-methyl-2-oxopentanoate + L-glutamate [RHEA:18321]
  L-valine + 2-oxoglutarate = 3-methyl-2-oxobutanoate + L-glutamate [RHEA:24813]
  L-isoleucine + 2-oxoglutarate = (S)-3-methyl-2-oxopentanoate + L-glutamate [RHEA:24801]

Pathway: L-valine biosynthesis (amino-acid biosynthesis) in Pseudodonghicola xiamenensis.
